MapMan bin: Phytohormone action > abscisic acid > transport
Species: Punica granatum
Database: MapMan bin assignment (PLAZA 5.0)
Identifier: 11.1.4
Parent bin: Phytohormone action > abscisic acid
Child terms with annotated genes: Phytohormone action > abscisic acid > transport > abscisic acid transporter (AIT) (2)

Phytohormone action > abscisic acid > transport > abscisic acid transporter (AIT) (2):
PGR119G1001, PGR083G1239
